Pyridoxal 5'-phosphate biosynthesis in Xylanibacter ruminicola 23

Class: Cofactor biosynthesis. Proteins placed by automatic annotation (unreviewed entries).

Member: pyridoxal 5'-phosphate synthase (glutamine hydrolyzing) (EC 4.3.3.6). Genes: pdxS (PRU_2767, D5EY50)
  aldehydo-D-ribose 5-phosphate + D-glyceraldehyde 3-phosphate + L-glutamine = pyridoxal 5'-phosphate + L-glutamate + phosphate + 3 H2O + H(+) [RHEA:31507]
Member: pyridoxal 5'-phosphate synthase (glutamine hydrolyzing) (EC 4.3.3.6); glutaminase (EC 3.5.1.2). Genes: pdxT (PRU_2768, D5EY51)
  aldehydo-D-ribose 5-phosphate + D-glyceraldehyde 3-phosphate + L-glutamine = pyridoxal 5'-phosphate + L-glutamate + phosphate + 3 H2O + H(+) [RHEA:31507]
  L-glutamine + H2O = L-glutamate + NH4(+) [RHEA:15889]
